L-serine biosynthesis in Cognatiyoonia sediminum

Class: Amino-acid biosynthesis. Proteins placed by automatic annotation (unreviewed entries).

Sub-pathway: L-serine from 3-phospho-D-glycerate
Step 1 of 3: phosphoglycerate dehydrogenase (EC 1.1.1.95); 2-oxoglutarate reductase (EC 1.1.1.399). Genes: SAMN05444003_2552 (A0A1M5RFB9)
  (2R)-3-phosphoglycerate + NAD(+) = 3-phosphooxypyruvate + NADH + H(+) [RHEA:12641]
  (R)-2-hydroxyglutarate + NAD(+) = 2-oxoglutarate + NADH + H(+) [RHEA:49612]
Step 2 of 3: phosphoserine transaminase (EC 2.6.1.52). Genes: SAMN05444003_2553 (A0A1M5REW0)
  O-phospho-L-serine + 2-oxoglutarate = 3-phosphooxypyruvate + L-glutamate [RHEA:14329]
Step 3 of 3: phosphoserine phosphatase (EC 3.1.3.3). Genes: SAMN05444003_2555 (A0A1M5REY0)
  O-phospho-D-serine + H2O = D-serine + phosphate [RHEA:24873]
  O-phospho-L-serine + H2O = L-serine + phosphate [RHEA:21208]
